Monobactam biosynthesis - Campylobacter vulpis
KEGG pathway cvu00261
Organism: Campylobacter vulpis (Prokaryotes > Bacteria > Campylobacterota > Campylobacter)
The steps and any description are KEGG's general ones. This genome's genes are matched to them by orthology.
Only part of this genome's gene assignments is listed here.
Class: Metabolism > Biosynthesis of other secondary metabolites

Reactions:
* L-Aspartate => 4-Phospho-L-aspartate. ATP + L-Aspartate <=> ADP + 4-Phospho-L-aspartate (R00480, EC 2.7.2.4). Catalysed by aspartate kinase: lysC (CVULP_1090).
* Sulfate => Adenylyl sulfate. ATP + Sulfate <=> Diphosphate + Adenylyl sulfate (R00529, EC 2.7.7.4). Catalysed by sulfate adenylyltransferase: sat (CVULP_1316).
* Pyruvate + L-Aspartate 4-semialdehyde => (2S,4S)-4-Hydroxy-2,3,4,5-tetrahydrodipicolinate. L-Aspartate 4-semialdehyde + Pyruvate <=> (2S,4S)-4-Hydroxy-2,3,4,5-tetrahydrodipicolinate + H2O (R10147, EC 4.3.3.7). Catalysed by 4-hydroxy-tetrahydrodipicolinate synthase: ctsP (CVULP_0148), dapA (CVULP_0466).
* (2S,4S)-4-Hydroxy-2,3,4,5-tetrahydrodipicolinate => 2,3,4,5-Tetrahydrodipicolinate. 2,3,4,5-Tetrahydrodipicolinate + NAD+ + H2O <=> (2S,4S)-4-Hydroxy-2,3,4,5-tetrahydrodipicolinate + NADH + H+ (R04198, EC 1.17.1.8). Catalysed by 4-hydroxy-tetrahydrodipicolinate reductase: dapB (CVULP_0284).
* (2S,4S)-4-Hydroxy-2,3,4,5-tetrahydrodipicolinate => 2,3,4,5-Tetrahydrodipicolinate. 2,3,4,5-Tetrahydrodipicolinate + NADP+ + H2O <=> (2S,4S)-4-Hydroxy-2,3,4,5-tetrahydrodipicolinate + NADPH + H+ (R04199, EC 1.17.1.8). Catalysed by 4-hydroxy-tetrahydrodipicolinate reductase: dapB.

Other genes on the map:
* asd (CVULP_1196): aspartate-semialdehyde dehydrogenase [K00133; EC 1.2.1.11]
